Organism: Cucumis sativus L.
Source: MapMan bin assignment (PLAZA 5.0)

Genes assigned to this bin (2):
- CsaV3_7G026380
- CsaV3_7G026400

MapMan bin: Solute transport > carrier-mediated transport > VIT family > metal cation transporter (MEB)
Identifier: 24.2.12.2
Parent bin: Solute transport > carrier-mediated transport > VIT family
